Terpenoid backbone biosynthesis - Sagittula sp. MA-2
KEGG pathway sagz00900
Organism: Sagittula sp. MA-2 (Prokaryotes > Bacteria > Alphaproteobacteria > Sagittula)
Projected from a reference pathway through KEGG orthologs, so not all of it need apply to this organism.
Class: Metabolism > Metabolism of terpenoids and polyketides

C5 isoprenoid biosynthesis, non-mevalonate pathway (module M00096, partly present)
Step 1: D-Glyceraldehyde 3-phosphate + Pyruvate <=> 1-Deoxy-D-xylulose 5-phosphate. Pyruvate + D-Glyceraldehyde 3-phosphate <=> 1-Deoxy-D-xylulose 5-phosphate + CO2 (R05636, EC 2.2.1.7). Catalysed by 1-deoxy-D-xylulose-5-phosphate synthase: dxs (QNI11_04350).
Step 2: 1-Deoxy-D-xylulose 5-phosphate => 2-C-Methyl-D-erythritol 4-phosphate. 2-C-Methyl-D-erythritol 4-phosphate + NADP+ <=> 1-Deoxy-D-xylulose 5-phosphate + NADPH + H+ (R05688, EC 1.1.1.267). Catalysed by 1-deoxy-D-xylulose-5-phosphate reductoisomerase: dxr (QNI11_11280).
Step 3: 2-C-Methyl-D-erythritol 4-phosphate => 4-(Cytidine 5'-diphospho)-2-C-methyl-D-erythritol. 2-C-Methyl-D-erythritol 4-phosphate + CTP <=> 4-(Cytidine 5'-diphospho)-2-C-methyl-D-erythritol + Diphosphate (R05633, EC 2.7.7.60). Catalysed by 2-C-methyl-D-erythritol 4-phosphate cytidylyltransferase / 2-C-methyl-D-erythritol 2,4-cyclodiphosphate synthase: QNI11_09255.
Step 4: 4-(Cytidine 5'-diphospho)-2-C-methyl-D-erythritol => 2-Phospho-4-(cytidine 5'-diphospho)-2-C-methyl-D-erythritol. 4-(Cytidine 5'-diphospho)-2-C-methyl-D-erythritol + ATP <=> 2-Phospho-4-(cytidine 5'-diphospho)-2-C-methyl-D-erythritol + ADP (R05634, EC 2.7.1.148). Catalysed by 4-diphosphocytidyl-2-C-methyl-D-erythritol kinase: QNI11_18425.
Step 5: 2-Phospho-4-(cytidine 5'-diphospho)-2-C-methyl-D-erythritol => 2-C-Methyl-D-erythritol 2,4-cyclodiphosphate. 2-Phospho-4-(cytidine 5'-diphospho)-2-C-methyl-D-erythritol <=> 2-C-Methyl-D-erythritol 2,4-cyclodiphosphate + CMP (R05637, EC 4.6.1.12). Catalysed by 2-C-methyl-D-erythritol 4-phosphate cytidylyltransferase / 2-C-methyl-D-erythritol 2,4-cyclodiphosphate synthase: QNI11_09255.
Step 6: 2-C-Methyl-D-erythritol 2,4-cyclodiphosphate => 1-Hydroxy-2-methyl-2-butenyl 4-diphosphate. 2-C-Methyl-D-erythritol 2,4-cyclodiphosphate + 2 Reduced ferredoxin <=> 1-Hydroxy-2-methyl-2-butenyl 4-diphosphate + H2O + 2 Oxidized ferredoxin (R08689, EC 1.17.7.1). Catalysed by (E)-4-hydroxy-3-methylbut-2-enyl-diphosphate synthase: ispG (QNI11_10625). Alternatively: 1-Hydroxy-2-methyl-2-butenyl 4-diphosphate + H2O + Oxidized flavodoxin <=> 2-C-Methyl-D-erythritol 2,4-cyclodiphosphate + Reduced flavodoxin (R10859, EC 1.17.7.3). Catalysed by (E)-4-hydroxy-3-methylbut-2-enyl-diphosphate synthase: ispG.
Step 7: 1-Hydroxy-2-methyl-2-butenyl 4-diphosphate => Isopentenyl diphosphate. 1-Hydroxy-2-methyl-2-butenyl 4-diphosphate + 2 Reduced ferredoxin + 2 H+ <=> Isopentenyl diphosphate + 2 Oxidized ferredoxin + H2O (R05884, EC 1.17.7.4). Catalysed by 4-hydroxy-3-methylbut-2-en-1-yl diphosphate reductase: ispH (QNI11_02565).
Step 8: Isopentenyl diphosphate <=> Dimethylallyl diphosphate. Reaction R01123. No gene is listed for this step.

C10-C20 isoprenoid biosynthesis, bacteria (module M00364, partly present)
Step 1: Dimethylallyl diphosphate + Isopentenyl diphosphate => Geranyl diphosphate. Dimethylallyl diphosphate + Isopentenyl diphosphate <=> Diphosphate + Geranyl diphosphate (R01658, EC 2.5.1.1). Catalysed by farnesyl diphosphate synthase: QNI11_04345.
Step 2: Geranyl diphosphate + Isopentenyl diphosphate => trans,trans-Farnesyl diphosphate. Geranyl diphosphate + Isopentenyl diphosphate <=> Diphosphate + trans,trans-Farnesyl diphosphate (R02003, EC 2.5.1.10). Catalysed by farnesyl diphosphate synthase: QNI11_04345.
Step 3: trans,trans-Farnesyl diphosphate + Isopentenyl diphosphate => Geranylgeranyl diphosphate. Reaction R02061. No gene is listed for this step.

Further reactions
Acetyl-CoA <=> Acetoacetyl-CoA. 2 Acetyl-CoA <=> CoA + Acetoacetyl-CoA (R00238, EC 2.3.1.9). Catalysed by acetyl-CoA C-acetyltransferase: QNI11_02825, QNI11_04130, QNI11_05955, QNI11_16880, QNI11_18340, QNI11_20860.
(S)-3-Hydroxy-3-methylglutaryl-CoA <=> (R)-Mevalonate. (R)-Mevalonate + CoA + 2 NAD+ <=> (S)-3-Hydroxy-3-methylglutaryl-CoA + 2 NADH + 2 H+ (R02081, EC 1.1.1.88). Catalysed by hydroxymethylglutaryl-CoA reductase: QNI11_27170.
1-Hydroxy-2-methyl-2-butenyl 4-diphosphate => Dimethylallyl diphosphate. Dimethylallyl diphosphate + 2 Oxidized ferredoxin + H2O <=> 1-Hydroxy-2-methyl-2-butenyl 4-diphosphate + 2 Reduced ferredoxin + 2 H+ (R08210, EC 1.17.7.4). Catalysed by 4-hydroxy-3-methylbut-2-en-1-yl diphosphate reductase: ispH.
trans,trans-Farnesyl diphosphate => di-trans,poly-cis-Undecaprenyl diphosphate. trans,trans-Farnesyl diphosphate + 8 Isopentenyl diphosphate <=> di-trans,poly-cis-Undecaprenyl diphosphate + 8 Diphosphate (R06447, EC 2.5.1.31). Catalysed by undecaprenyl diphosphate synthase: uppS (QNI11_11290).
trans,trans-Farnesyl diphosphate => all-trans-Octaprenyl diphosphate. trans,trans-Farnesyl diphosphate + 5 Isopentenyl diphosphate <=> all-trans-Octaprenyl diphosphate + 5 Diphosphate (R09248, EC 2.5.1.90). Catalysed by octaprenyl-diphosphate synthase: QNI11_18380.
